A KEGG organism pathway
Organism: Streptococcus tangpeifui (Prokaryotes > Bacteria > Bacilli > Streptococcus)
Derived from the reference map by orthology, which does not show that the pathway is active here.
Only part of this genome's gene assignments is listed here.

[Reaction sequence 1]
(1) L-Serine => O-Acetyl-L-serine. L-Serine + Acetyl-CoA <=> O-Acetyl-L-serine + CoA (R00586, EC 2.3.1.30). Catalysed by serine O-acetyltransferase: cysE (ACFSN5_09265).
(2) O-Acetyl-L-serine + Hydrogen sulfide => L-Cysteine. O-Acetyl-L-serine + Hydrogen sulfide <=> L-Cysteine + Acetate (R00897, EC 2.5.1.47). Catalysed by cysteine synthase: cysK (ACFSN5_08825).

[Further reactions]
L-Homoserine => O-Succinyl-L-homoserine. Succinyl-CoA + L-Homoserine <=> CoA + O-Succinyl-L-homoserine (R01777, EC 2.3.1.46). Catalysed by homoserine O-succinyltransferase/O-acetyltransferase: metA (ACFSN5_06330).

Name of this pathway: Sulfur metabolism - Streptococcus tangpeifui
KEGG pathway stag00920
Class: Metabolism > Energy metabolism

[Modules complete in this genome]
Cysteine biosynthesis, serine => cysteine (M00021)
